Molybdopterin biosynthesis in Aramus guarauna

Class: Cofactor biosynthesis. Proteins placed by automatic annotation (unreviewed entries).

Member: molybdopterin molybdotransferase (EC 2.10.1.1); molybdopterin adenylyltransferase (EC 2.7.7.75). Genes: Gphn (ARAGUA_R03559, A0A7L1T0Y8)
  adenylyl-molybdopterin + molybdate = Mo-molybdopterin + AMP + H(+) [RHEA:35047]
  molybdopterin + ATP + H(+) = adenylyl-molybdopterin + diphosphate [RHEA:31331]
Other members. Genes: Mocs2_1 (ARAGUA_R15384, A0A7L1TRD0)
